Path2Models BMID000000141145: Histidine metabolism
Organism: Tetrahymena thermophila (strain SB210)
3 reactions and 6 genes.
The model assigns no subsystems; reactions are grouped by the KEGG pathway of their KEGG reaction, so a group may be only a fragment of its pathway. Arrows are two-way because the pipeline did not curate directions.

1. L-histidine carboxy-lyase (histamine-forming) (MNXR2964_i), EC 4.1.1.22, 4.1.1.28
   H(+) + L-histidine zwitterion ⇌ CO(2) + histaminium  (intracellular)
   Genes: TTHERM_00929550

2. Imidazole acetaldehyde:NAD+ oxidoreductase (MNXR3098_i), EC 1.2.1.3
   2 H(+) + NADH(2-) + imidazole-4-acetate ⇌ imidazole-4-acetaldehyde + H2O + NAD(+)  (intracellular)
   Genes: TTHERM_00405530 or TTHERM_00530250 or TTHERM_00678220

3. N-Methylhistamine:oxygen oxidoreductase (deaminating) (copper-containing) (MNXR3522_i), EC 1.4.3.4
   H2O + N(tele)-methylhistaminium + dioxygen ⇌ NH4(+) + hydrogen peroxide + 1-methylimidazole-4-acetaldehyde  (intracellular)
   Genes: TTHERM_00264690 or TTHERM_00424660